5-phospho-alpha-D-ribose 1-diphosphate biosynthesis in Agromyces agglutinans

Class: Metabolic intermediate biosynthesis. Proteins placed by automatic annotation (unreviewed entries).

Sub-pathway: 5-phospho-alpha-D-ribose 1-diphosphate from D-ribose 5-phosphate (route I)
Step 1 of 1: ribose-phosphate diphosphokinase (EC 2.7.6.1). Genes: prs (GE115_13545, A0A6I2FDW3)
  D-ribose 5-phosphate + ATP = 5-phospho-alpha-D-ribose 1-diphosphate + AMP + H(+) [RHEA:15609]
